Allantoin Degradation (Anaerobic) (PW686151)

Organism: Eikenella corrodens ATCC 23834
Category: Metabolic
Propagated by homology from PW002050

Description
Allantoin can be degraded in anaerobic conditions. The first step involves allantoin being degraded by an allantoinase resulting in an allantoate. This compound in turn is metabolized by reacting with water and 2 hydrogen ions through an allantoate amidohydrolase resulting in the release of a carbon dioxide, ammonium and an S-ureidoglycine. The latter compund is further degrades through a S-ureidoglycine aminohydrolase resulting in the release of an ammonium and an S-ureidoglycolate. S-ureidoglycolate can be metabolized into oxalurate by two different reactions. The first reactions involves a NAD driven ureidoglycolate dehydrogenase resulting in the release of a hydrogen ion , an NADH and a oxalurate. On the other hand S-ureidoglycolate can react with NADP resulting in the release of an NADPH, a hydroge ion and an oxalurate. It is hypothesized that oxalurate can interact with a phosphate and release a a carbamoyl phosphate and an oxamate. The carbamoyl phosphate can be further degraded by reacting with an ADP, and a hydrogen ion through a carbamate kinase resulting in the release of an ammonium , ATP and carbon dioxide

Proteins
Aspartokinase

Genes in the diagram
EIKCOROL_00096, EIKCOROL_02417, EIKCOROL_02392, EIKCOROL_01210, EIKCOROL_02354

Compounds and other labels in the diagram
(S)-(+)-allantoin; (S)-Ureidoglycolic acid; Adenosine diphosphate; Adenosine triphosphate; Allantoic acid; Ammonium; Carbamoyl phosphate; Carbon dioxide; Hydrogen Ion; NAD; NADH; NAD  H+; NADP; NADPH; Oxalureate; Oxamate; Phosphate; Protein; S-ureidoglycine; Water